Coenzyme A biosynthesis in Aerolutibacter ruishenii

Class: Cofactor biosynthesis. Proteins placed by automatic annotation (unreviewed entries).

Sub-pathway: CoA from (R)-pantothenate
Step 1 of 5: pantothenate kinase (EC 2.7.1.33). Genes: coaX (IP93_00335, A0A562M3I0)
  (R)-pantothenate + ATP = (R)-4'-phosphopantothenate + ADP + H(+) [RHEA:16373]
Step 4 of 5: pantetheine-phosphate adenylyltransferase (EC 2.7.7.3). Genes: coaD (IP93_01757, A0A562LSQ1)
  (R)-4'-phosphopantetheine + ATP + H(+) = 3'-dephospho-CoA + diphosphate [RHEA:19801]
Step 5 of 5: dephospho-CoA kinase (EC 2.7.1.24). Genes: coaE (IP93_00164, A0A562M3I8)
  3'-dephospho-CoA + ATP = ADP + CoA + H(+) [RHEA:18245]
